Organism: Carica papaya
Source: MapMan bin assignment (PLAZA 5.0)

Genes assigned to this bin (1):
- Cpa.g.sc1.245

MapMan bin: RNA processing > organelle machinery > RNA modification > A-to-I RNA editing > chloroplast-tRNA adenosine deaminase
Identifier: 16.11.3.4.1
Parent bin: RNA processing > organelle machinery > RNA modification > A-to-I RNA editing
